# Protein homeostasis > ubiquitin-proteasome system > ubiquitin-fold protein conjugation > URM conjugation

Organism: Triticum aestivum
Source: MapMan bin assignment (PLAZA 5.0)

Protein homeostasis > ubiquitin-proteasome system > ubiquitin-fold protein conjugation > URM conjugation > ubiquitin-fold protein (URM1) (4):
- LOC123093344 (ubiquitin-related modifier 1 homolog)
- LOC123102471 (ubiquitin-related modifier 1 homolog)
- LOC123115799 (uncharacterized LOC123115799)
- LOC123119703 (ubiquitin-related modifier 1 homolog)

Identifier: 19.2.2.7
Parent bin: Protein homeostasis > ubiquitin-proteasome system > ubiquitin-fold protein conjugation
Child terms with annotated genes: Protein homeostasis > ubiquitin-proteasome system > ubiquitin-fold protein conjugation > URM conjugation > ubiquitin-fold protein (URM1) (4)
